Pathway: Toluene degradation - Nitrosomonas sp. AL212
KEGG pathway nit00623
Organism: Nitrosomonas sp. AL212 (Prokaryotes > Bacteria > Betaproteobacteria > Nitrosomonas)
Projected from a reference pathway through KEGG orthologs, so not all of it need apply to this organism.
Class: Metabolism > Xenobiotics biodegradation and metabolism

[Reactions]
  Benzyl alcohol => Benzaldehyde. Benzyl alcohol + NAD+ <=> Benzaldehyde + NADH + H+ (R01763, EC 1.1.1.90). Catalysed by aryl-alcohol dehydrogenase: NAL212_2696.
  4-Cresol => 4-Hydroxybenzaldehyde. 4-Cresol + 4 Oxidized azurin + H2O <=> 4-Hydroxybenzaldehyde + 4 Reduced azurin + 4 H+ (R02675, EC 1.17.9.1). Catalysed by 4-cresol dehydrogenase (hydroxylating) flavoprotein subunit: NAL212_2695.
  2,4-Dimethylphenol => 4-Hydroxy-3-methylbenzaldehyde. 2,4-Dimethylphenol + 4 Oxidized azurin + H2O <=> 4-Hydroxy-3-methylbenzaldehyde + 4 Reduced azurin + 4 H+ (R11194, EC 1.17.9.1). Catalysed by 4-cresol dehydrogenase (hydroxylating) flavoprotein subunit: NAL212_2695.
